Organism: Parasynechococcus marenigrum WH 8102, genome GCF_000195975.1 (Cyanobacteriota); 22 of 26 orthologous groups of one pathway present.

- AlaS, Alanyl-tRNA synthetase (COG0013; EC 6.1.1.7): TX72_RS11925 (WP_011129213.1, 889 aa)
- ArgS, Arginyl-tRNA synthetase (COG0018; EC 6.1.1.19): TX72_RS11705 (WP_042504491.1, 590 aa)
- AspS, Aspartyl-tRNA synthetase (COG0173; EC 6.1.1.12): TX72_RS12280 (WP_011129279.1, 610 aa)
- CysS, Cysteinyl-tRNA synthetase (COG0215; EC 6.1.1.16): TX72_RS03425 (WP_011127568.1, 493 aa)
- GatA, Asp-tRNAAsn/Glu-tRNAGln amidotransferase A subunit or related amidase (COG0154; EC 6.3.5.7): TX72_RS05145 (WP_011127896.1, 486 aa)
- GatB, Asp-tRNAAsn/Glu-tRNAGln amidotransferase B subunit (COG0064): TX72_RS11905 (WP_011129209.1, 491 aa)
- GatC, Asp-tRNAAsn/Glu-tRNAGln amidotransferase C subunit (COG0721): TX72_RS01465 (WP_011127166.1, 97 aa)
- GlyS, Glycyl-tRNA synthetase beta subunit (COG0751; EC 6.1.1.14): TX72_RS05470 (WP_011127961.1, 720 aa)
- GlyQ, Glycyl-tRNA synthetase alpha subunit (COG0752; EC 6.1.1.14): TX72_RS08420 (WP_011128533.1, 296 aa)
- HisS, Histidyl-tRNA synthetase (COG0124; EC 6.1.1.21): TX72_RS00980 (WP_011127073.1, 430 aa), TX72_RS06410 (WP_011128140.1, 392 aa)
- IleS, Isoleucyl-tRNA synthetase (COG0060; EC 6.1.1.5): TX72_RS01445 (WP_011127163.1, 974 aa)
- LeuS, Leucyl-tRNA synthetase (COG0495; EC 6.1.1.4): TX72_RS06295 (WP_011128119.1, 857 aa)
- LysU, Lysyl-tRNA synthetase (class II) (COG1190; EC 6.1.1.6): TX72_RS00640 (WP_011127005.1, 502 aa)
- MetG, Methionyl-tRNA synthetase (COG0143; EC 6.1.1.10): TX72_RS06120 (WP_011128087.1, 514 aa)
- PheS, Phenylalanyl-tRNA synthetase alpha subunit (COG0016; EC 6.1.1.20): TX72_RS08065 (WP_011128464.1, 335 aa)
- PheT, Phenylalanyl-tRNA synthetase beta subunit (COG0072; EC 6.1.1.20): TX72_RS06145 (WP_011128091.1, 814 aa)
- ProS, Prolyl-tRNA synthetase (COG0442; EC 6.1.1.15): TX72_RS08925 (WP_011128631.1, 593 aa)
- SerS, Seryl-tRNA synthetase (COG0172; EC 6.1.1.11): TX72_RS09530 (WP_011128752.1, 425 aa)
- TrpS, Tryptophanyl-tRNA synthetase (COG0180; EC 6.1.1.2): TX72_RS07410 (WP_011128339.1, 337 aa)
- TyrS, Tyrosyl-tRNA synthetase (COG0162; EC 6.1.1.1): TX72_RS02760 (WP_011127437.1, 415 aa)
- ThrS, Threonyl-tRNA synthetase (COG0441; EC 6.1.1.3): TX72_RS07425 (WP_011128342.1, 611 aa)
- ValS, Valyl-tRNA synthetase (COG0525; EC 6.1.1.9): TX72_RS12110 (WP_011129249.1, 914 aa)
Not found in this genome: AsnS (COG0017), GRS1 (COG0423), LysS (COG1384), SepRS (COG2024)

Pathway or system: Aminoacyl-tRNA synthetases.
